A KEGG organism pathway
Organism: Mycolicibacterium litorale (Prokaryotes > Bacteria > Actinomycetota > Mycolicibacterium)
Derived from the reference map by orthology, which does not show that the pathway is active here.
Only part of this genome's gene assignments is listed here.

## Reaction sequence 1
1. Pyruvate + Thiamin diphosphate => 2-(alpha-Hydroxyethyl)thiamine diphosphate. Pyruvate + Thiamin diphosphate <=> 2-(alpha-Hydroxyethyl)thiamine diphosphate + CO2 (R00014, EC 1.2.4.1). Catalysed by pyruvate dehydrogenase E1 component subunit alpha: B1R94_02930; pyruvate dehydrogenase E1 component subunit beta: B1R94_02925; pyruvate dehydrogenase E1 component: B1R94_08850, B1R94_10610.
2. 2-(alpha-Hydroxyethyl)thiamine diphosphate + Enzyme N6-(lipoyl)lysine <=> [Dihydrolipoyllysine-residue acetyltransferase] S-acetyldihydrolipoyllysine + Thiamin diphosphate (R03270, EC 1.2.4.1). Catalysed by pyruvate dehydrogenase E1 component subunit alpha: B1R94_02930; pyruvate dehydrogenase E1 component subunit beta: B1R94_02925; pyruvate dehydrogenase E1 component: B1R94_08850, B1R94_10610.
3. [Dihydrolipoyllysine-residue acetyltransferase] S-acetyldihydrolipoyllysine <=> Acetyl-CoA + Enzyme N6-(dihydrolipoyl)lysine. Acetyl-CoA + Enzyme N6-(dihydrolipoyl)lysine <=> CoA + [Dihydrolipoyllysine-residue acetyltransferase] S-acetyldihydrolipoyllysine (R02569, EC 2.3.1.12). Catalysed by pyruvate dehydrogenase E2 component (dihydrolipoyllysine-residue acetyltransferase): B1R94_02920, B1R94_10940.
  Alternative to steps 1-3: Pyruvate => Acetyl-CoA. Pyruvate + CoA + NAD+ <=> Acetyl-CoA + CO2 + NADH + H+ (R00209, EC 1.2.1.104). Catalysed by pyruvate dehydrogenase E1 component subunit alpha: B1R94_02930; pyruvate dehydrogenase E1 component subunit beta: B1R94_02925; pyruvate dehydrogenase E1 component: B1R94_08850, B1R94_10610; dihydrolipoyl dehydrogenase: B1R94_03765, B1R94_28905; pyruvate dehydrogenase E2 component (dihydrolipoyllysine-residue acetyltransferase): B1R94_02920, B1R94_10940. Alternatively: 2 Reduced ferredoxin + Acetyl-CoA + CO2 + 2 H+ <=> 2 Oxidized ferredoxin + Pyruvate + CoA (R01196, EC 1.2.7.11). Catalysed by 2-oxoglutarate/2-oxoacid ferredoxin oxidoreductase subunit alpha: B1R94_09505; 2-oxoglutarate/2-oxoacid ferredoxin oxidoreductase subunit beta: B1R94_09510.
4. Enzyme N6-(dihydrolipoyl)lysine <=> Enzyme N6-(lipoyl)lysine. Enzyme N6-(dihydrolipoyl)lysine + NAD+ <=> Enzyme N6-(lipoyl)lysine + NADH + H+ (R07618, EC 1.8.1.4). Catalysed by dihydrolipoyl dehydrogenase: B1R94_03765, B1R94_28905.

## Reaction sequence 2 (genes listed for only part of it)
1. Acetyl-CoA + Oxaloacetate <=> Citrate. Citrate + CoA <=> Acetyl-CoA + H2O + Oxaloacetate (R00351, EC 2.3.3.1). Catalysed by citrate synthase: B1R94_23875, B1R94_23900.
2. Citrate <=> Isocitrate. Reaction R01325 then R01900 or R01324.
3. Isocitrate => 2-Oxoglutarate. Reaction R01899 then R00268 or R00267 or R00709.
4. 2-Oxoglutarate + Enzyme N6-(lipoyl)lysine => [Dihydrolipoyllysine-residue succinyltransferase] S-succinyldihydrolipoyllysine. 2-Oxoglutarate + Thiamin diphosphate <=> 3-Carboxy-1-hydroxypropyl-ThPP + CO2 (R00621, EC 1.2.4.2). Catalysed by multifunctional 2-oxoglutarate metabolism enzyme: kgd (B1R94_07140). Then: 3-Carboxy-1-hydroxypropyl-ThPP + Enzyme N6-(lipoyl)lysine <=> [Dihydrolipoyllysine-residue succinyltransferase] S-succinyldihydrolipoyllysine + Thiamin diphosphate (R03316, EC 1.2.4.2). Catalysed by multifunctional 2-oxoglutarate metabolism enzyme: kgd. Alternatively: 2-Oxoglutarate + Enzyme N6-(lipoyl)lysine <=> [Dihydrolipoyllysine-residue succinyltransferase] S-succinyldihydrolipoyllysine + CO2 (R01700, EC 1.2.4.2). Catalysed by multifunctional 2-oxoglutarate metabolism enzyme: kgd.
5. [Dihydrolipoyllysine-residue succinyltransferase] S-succinyldihydrolipoyllysine <=> Succinyl-CoA + Enzyme N6-(dihydrolipoyl)lysine. Succinyl-CoA + Enzyme N6-(dihydrolipoyl)lysine <=> CoA + [Dihydrolipoyllysine-residue succinyltransferase] S-succinyldihydrolipoyllysine (R02570, EC 2.3.1.61). Catalysed by multifunctional 2-oxoglutarate metabolism enzyme: kgd.
6. Enzyme N6-(dihydrolipoyl)lysine <=> Enzyme N6-(lipoyl)lysine. Reaction R07618 (B1R94_03765, B1R94_28905), as in step 4 of reaction sequence 1.
  Alternative to steps 4-5: 2-Oxoglutarate <=> Succinyl-CoA. 2 Reduced ferredoxin + Succinyl-CoA + CO2 + 2 H+ <=> 2 Oxidized ferredoxin + 2-Oxoglutarate + CoA (R01197, EC 1.2.7.11, 1.2.7.3). Catalysed by 2-oxoglutarate/2-oxoacid ferredoxin oxidoreductase subunit alpha: B1R94_09505; 2-oxoglutarate/2-oxoacid ferredoxin oxidoreductase subunit beta: B1R94_09510.
7. Succinyl-CoA <=> Succinate. Reaction R00405 or R00432 or R00727 or R10343.
8. Succinate <=> Fumarate. Quinone + Succinate <=> Hydroquinone + Fumarate (R02164, EC 1.3.5.1). Catalysed by succinate dehydrogenase flavoprotein subunit: B1R94_01660, B1R94_21750; succinate dehydrogenase iron-sulfur subunit: B1R94_21755; succinate dehydrogenase cytochrome b subunit: B1R94_21740; succinate dehydrogenase membrane anchor subunit: B1R94_21745.
9. Fumarate <=> (S)-Malate. (S)-Malate <=> Fumarate + H2O (R01082, EC 4.2.1.2). Catalysed by fumarate hydratase, class II: aspA (B1R94_06345), B1R94_28320.
10. (S)-Malate => Oxaloacetate. Reaction R00342 or R00361.

## Further reactions
  Oxaloacetate => Phosphoenolpyruvate. GTP + Oxaloacetate <=> GDP + Phosphoenolpyruvate + CO2 (R00431, EC 4.1.1.32). Catalysed by phosphoenolpyruvate carboxykinase (GTP): B1R94_01375.
  Oxaloacetate => Phosphoenolpyruvate. ITP + Oxaloacetate <=> IDP + Phosphoenolpyruvate + CO2 (R00726, EC 4.1.1.32). Catalysed by phosphoenolpyruvate carboxykinase (GTP): B1R94_01375.

Name of this pathway: Citrate cycle (TCA cycle) - Mycolicibacterium litorale
KEGG pathway mll00020
Class: Metabolism > Carbohydrate metabolism

The citrate cycle (TCA cycle, Krebs cycle) is an important aerobic pathway for the final steps of the oxidation of carbohydrates and fatty acids. The cycle starts with acetyl-CoA, the activated form of acetate, derived from glycolysis and pyruvate oxidation for carbohydrates and from beta oxidation of fatty acids. The two-carbon acetyl group in acetyl-CoA is transferred to the four-carbon compound of oxaloacetate to form the six-carbon compound of citrate. In a series of reactions two carbons in citrate are oxidized to CO2 and the reaction pathway supplies NADH for use in the oxidative phosphorylation and other metabolic processes. The pathway also supplies important precursor metabolites including 2-oxoglutarate. At the end of the cycle the remaining four-carbon part is transformed back to oxaloacetate. According to the genome sequence data, many organisms seem to lack genes for the full cycle, but contain genes for specific segments.

## Modules complete in this genome
  Gluconeogenesis, oxaloacetate => fructose-6P (M00003)
  Pyruvate oxidation, pyruvate => acetyl-CoA (M00307)
